A KEGG organism pathway
Organism: Dichomitus squalens (Eukaryotes > Fungi > Basidiomycetes > Agaricomycetes)
Projected from a reference pathway through KEGG orthologs, so not all of it need apply to this organism.

Reaction sequence 1 (genes listed for only part of it)
1. (6Z,9Z,12Z,15Z,18Z,21Z)-Tetracosahexaenoyl-CoA => (2E,6Z,9Z,12Z,15Z,18Z,21Z)-Tetracosaheptaenoyl-CoA. (6Z,9Z,12Z,15Z,18Z,21Z)-Tetracosahexaenoyl-CoA + Oxygen <=> (2E,6Z,9Z,12Z,15Z,18Z,21Z)-Tetracosaheptaenoyl-CoA + Hydrogen peroxide (R07934, EC 1.3.3.6). Catalysed by acyl-CoA oxidase: DICSQDRAFT_180674, DICSQDRAFT_111302.
2. (2E,6Z,9Z,12Z,15Z,18Z,21Z)-Tetracosaheptaenoyl-CoA => (3R,6Z,9Z,12Z,15Z,18Z,21Z)-3-Hydroxytetracosahexaenoyl-CoA. Reaction R07935. No gene is listed for this step.
3. (3R,6Z,9Z,12Z,15Z,18Z,21Z)-3-Hydroxytetracosahexaenoyl-CoA => (6Z,9Z,12Z,15Z,18Z,21Z)-3-Oxotetracosahexaenoyl-CoA. Reaction R07936. No gene is listed for this step.
4. (6Z,9Z,12Z,15Z,18Z,21Z)-3-Oxotetracosahexaenoyl-CoA => (4Z,7Z,10Z,13Z,16Z,19Z)-Docosahexaenoyl-CoA. (4Z,7Z,10Z,13Z,16Z,19Z)-Docosahexaenoyl-CoA + Acetyl-CoA <=> CoA + (6Z,9Z,12Z,15Z,18Z,21Z)-3-Oxotetracosahexaenoyl-CoA (R07937, EC 2.3.1.16, 2.3.1.176). Catalysed by acetyl-CoA acyltransferase 1: DICSQDRAFT_130920, DICSQDRAFT_87776, DICSQDRAFT_164728; sterol carrier protein 2: DICSQDRAFT_182527.
5. New starting compound: (6Z,9Z,12Z,15Z,18Z)-Tetracosapentaenoyl-CoA => (2E,6Z,9Z,12Z,15Z,18Z)-Tetracosahexaenoyl-CoA. (6Z,9Z,12Z,15Z,18Z)-Tetracosapentaenoyl-CoA + Oxygen <=> (2E,6Z,9Z,12Z,15Z,18Z)-Tetracosahexaenoyl-CoA + Hydrogen peroxide (R07950, EC 1.3.3.6). Catalysed by acyl-CoA oxidase: DICSQDRAFT_180674, DICSQDRAFT_111302.
6. (2E,6Z,9Z,12Z,15Z,18Z)-Tetracosahexaenoyl-CoA => (3R,6Z,9Z,12Z,15Z,18Z)-3-Hydroxytetracosapentaenoyl-CoA. Reaction R07951. No gene is listed for this step.
7. (3R,6Z,9Z,12Z,15Z,18Z)-3-Hydroxytetracosapentaenoyl-CoA => (6Z,9Z,12Z,15Z,18Z)-3-Oxotetracosapentaenoyl-CoA. Reaction R07952. No gene is listed for this step.
8. (6Z,9Z,12Z,15Z,18Z)-3-Oxotetracosapentaenoyl-CoA => (4Z,7Z,10Z,13Z,16Z)-Docosapentaenoyl-CoA. (4Z,7Z,10Z,13Z,16Z)-Docosapentaenoyl-CoA + Acetyl-CoA <=> CoA + (6Z,9Z,12Z,15Z,18Z)-3-Oxotetracosapentaenoyl-CoA (R07953, EC 2.3.1.16, 2.3.1.176). Catalysed by acetyl-CoA acyltransferase 1: DICSQDRAFT_130920, DICSQDRAFT_87776, DICSQDRAFT_164728; sterol carrier protein 2: DICSQDRAFT_182527.

Further reactions
- 3-Oxostearoyl-CoA + NADPH + H+ => NADP+ + 3-Hydroxyoctadecanoyl-CoA. 3-Oxostearoyl-CoA + NADPH + H+ <=> 3-Hydroxyoctadecanoyl-CoA + NADP+ (R07759, EC 1.1.1.330). Catalysed by 17beta-estradiol 17-dehydrogenase / very-long-chain 3-oxoacyl-CoA reductase: DICSQDRAFT_141222, DICSQDRAFT_157890, DICSQDRAFT_107429.
- 3-Hydroxyoctadecanoyl-CoA => (2E)-Octadecenoyl-CoA. 3-Hydroxyoctadecanoyl-CoA <=> (2E)-Octadecenoyl-CoA + H2O (R07760, EC 4.2.1.134). Catalysed by very-long-chain (3R)-3-hydroxyacyl-CoA dehydratase: DICSQDRAFT_133109.
- NADPH + H+ + (2E)-Octadecenoyl-CoA => Stearoyl-CoA. (2E)-Octadecenoyl-CoA + NADPH + H+ <=> Stearoyl-CoA + NADP+ (R07761, EC 1.3.1.93). Catalysed by very-long-chain enoyl-CoA reductase: DICSQDRAFT_166875.
- Stearoyl-CoA => Oleoyl-CoA. Stearoyl-CoA + 2 Ferrocytochrome b5 + Oxygen + 2 H+ <=> Oleoyl-CoA + 2 Ferricytochrome b5 + 2 H2O (R02222, EC 1.14.19.1). Catalysed by stearoyl-CoA desaturase (Delta-9 desaturase): DICSQDRAFT_46920, DICSQDRAFT_101831, DICSQDRAFT_154293.
- Links Oleoyl-CoA and Linoleoyl-CoA. Oleoyl-CoA + 2 Ferrocytochrome b5 + Oxygen + 2 H+ <=> Linoleoyl-CoA + 2 Ferricytochrome b5 + 2 H2O (R11043, EC 1.14.19.6). Catalysed by omega-6 fatty acid desaturase / acyl-lipid omega-6 desaturase (Delta-12 desaturase): DICSQDRAFT_102286.
- Palmitoyl-CoA => Palmitoleoyl-CoA. Palmitoyl-CoA + 2 Ferrocytochrome b5 + Oxygen + 2 H+ <=> Palmitoleoyl-CoA + 2 Ferricytochrome b5 + 2 H2O (R12173, EC 1.14.19.1). Catalysed by stearoyl-CoA desaturase (Delta-9 desaturase): DICSQDRAFT_46920, DICSQDRAFT_101831, DICSQDRAFT_154293.

Name of this pathway: Biosynthesis of unsaturated fatty acids - Dichomitus squalens
KEGG pathway dsq01040
Class: Metabolism > Lipid metabolism
